Protein translocation > chloroplast > thylakoid membrane SRP insertion system > SRP43-SRP54 transit complex
Oryza sativa Kitaake, MapMan bin assignment (PLAZA 5.0)

Identifier: 23.1.7.3
Parent bin: Protein translocation > chloroplast > thylakoid membrane SRP insertion system
Child terms with annotated genes: Protein translocation > chloroplast > thylakoid membrane SRP insertion system > SRP43-SRP54 transit complex > component cpSRP43 (1); Protein translocation > chloroplast > thylakoid membrane SRP insertion system > SRP43-SRP54 transit complex > component cpSRP54 (2)

Protein translocation > chloroplast > thylakoid membrane SRP insertion system > SRP43-SRP54 transit complex > component cpSRP43 (1):
- OsKitaake03g027200

Protein translocation > chloroplast > thylakoid membrane SRP insertion system > SRP43-SRP54 transit complex > component cpSRP54 (2):
OsKitaake11g035900 OsKitaake11g036000
